MapMan bin: Cell division > DNA replication > telomere replication > telomerase ribonucleoprotein complex > reverse transcriptase protein component TERT
Species: Zea mays
Database: MapMan bin assignment (MapMan store resource 537)
Identifier: 13.1.5.1.1
Parent bin: Cell division > DNA replication > telomere replication > telomerase ribonucleoprotein complex

Genes assigned to this bin (1):
- LOC732781 (telomerase reverse transcriptase catalytic subunit)
